NAD(+) biosynthesis in Sodiomyces alkalinus F11

Class: Cofactor biosynthesis. Proteins placed by automatic annotation (unreviewed entries).

Sub-pathway: NAD(+) from nicotinamide D-ribonucleotide
Step 1 of 1: nicotinamide-nucleotide adenylyltransferase (EC 2.7.7.1). Genes: SODALDRAFT_326547 (A0A3N2Q6J3)
  beta-nicotinamide D-ribonucleotide + ATP + H(+) = diphosphate + NAD(+) [RHEA:21360]

Sub-pathway: nicotinate D-ribonucleotide from nicotinate
Step 1 of 1: nicotinate phosphoribosyltransferase (EC 6.3.4.21). Genes: SODALDRAFT_141640 (A0A3N2PZT3)
  5-phospho-alpha-D-ribose 1-diphosphate + nicotinate + ATP + H2O = nicotinate beta-D-ribonucleotide + ADP + phosphate + diphosphate [RHEA:36163]

Sub-pathway: quinolinate from L-kynurenine
Step 1 of 3: kynurenine 3-monooxygenase (EC 1.14.13.9). Genes: BNA4 (SODALDRAFT_325715, A0A3N2PPS3)
  L-kynurenine + NADPH + O2 + H(+) = 3-hydroxy-L-kynurenine + NADP(+) + H2O [RHEA:20545]
Step 2 of 3: kynureninase (EC 3.7.1.3). Genes: BNA5 (SODALDRAFT_347736, A0A3N2Q7Z8)
  L-kynurenine + H2O = anthranilate + L-alanine + H(+) [RHEA:16813]
  3-hydroxy-L-kynurenine + H2O = 3-hydroxyanthranilate + L-alanine + H(+) [RHEA:25143]
Step 2 of 3: kynureninase (EC 3.7.1.3). Genes: BNA5 (SODALDRAFT_354211, A0A3N2Q5S2)
  3-hydroxy-L-kynurenine + H2O = 3-hydroxyanthranilate + L-alanine + H(+) [RHEA:25143]
  L-kynurenine + H2O = anthranilate + L-alanine + H(+) [RHEA:16813]
Step 3 of 3: 3-hydroxyanthranilate 3,4-dioxygenase (EC 1.13.11.6). Genes: BNA1 (SODALDRAFT_209481, A0A3N2PQU5)
  3-hydroxyanthranilate + O2 = (2Z,4Z)-2-amino-3-carboxymuconate 6-semialdehyde [RHEA:17953]

Sub-pathway: nicotinate D-ribonucleotide from quinolinate
Step 1 of 1: nicotinate-nucleotide diphosphorylase (carboxylating) (EC 2.4.2.19). Genes: SODALDRAFT_321483 (A0A3N2PIU2)
  nicotinate beta-D-ribonucleotide + CO2 + diphosphate = quinolinate + 5-phospho-alpha-D-ribose 1-diphosphate + 2 H(+) [RHEA:12733]

Sub-pathway: deamido-NAD(+) from nicotinate D-ribonucleotide
Step 1 of 1: nicotinate-nucleotide adenylyltransferase (EC 2.7.7.18); nicotinamide-nucleotide adenylyltransferase (EC 2.7.7.1). Genes: SODALDRAFT_334242 (A0A3N2PRP0)
  nicotinate beta-D-ribonucleotide + ATP + H(+) = deamido-NAD(+) + diphosphate [RHEA:22860]
  beta-nicotinamide D-ribonucleotide + ATP + H(+) = diphosphate + NAD(+) [RHEA:21360]

Sub-pathway: NAD(+) from deamido-NAD(+) (L-Gln route)
Step 1 of 1: NAD(+) synthase (glutamine-hydrolyzing) (EC 6.3.5.1). Genes: SODALDRAFT_327951 (A0A3N2QAP2)
  deamido-NAD(+) + L-glutamine + ATP + H2O = L-glutamate + AMP + diphosphate + NAD(+) + H(+) [RHEA:24384]
